Organism: Petunia axillaris
Source: MapMan bin assignment (PLAZA 5.0)

PPP Fe-Zn-dependent families (49):
Peaxi162Scf00006g03619, Peaxi162Scf00013g00935, Peaxi162Scf00015g00833, Peaxi162Scf00015g02918, Peaxi162Scf00017g00815, Peaxi162Scf00037g01324, Peaxi162Scf00038g01329, Peaxi162Scf00038g02629, Peaxi162Scf00038g02647, Peaxi162Scf00065g00111, Peaxi162Scf00075g00133, Peaxi162Scf00076g00928, Peaxi162Scf00080g01717, Peaxi162Scf00098g00815, Peaxi162Scf00128g00731, Peaxi162Scf00132g00233, Peaxi162Scf00154g00714, Peaxi162Scf00171g00033, Peaxi162Scf00176g01636, Peaxi162Scf00177g00218, Peaxi162Scf00187g00613, Peaxi162Scf00207g01130, Peaxi162Scf00235g00829, Peaxi162Scf00265g00714, Peaxi162Scf00311g01420,
Peaxi162Scf00315g00029, Peaxi162Scf00345g00810, Peaxi162Scf00362g00435, Peaxi162Scf00382g00122, Peaxi162Scf00386g00533, Peaxi162Scf00390g00724, Peaxi162Scf00402g00934, Peaxi162Scf00409g00423, Peaxi162Scf00420g00244, Peaxi162Scf00429g00026, Peaxi162Scf00471g00810, Peaxi162Scf00481g00511, Peaxi162Scf00515g00015, Peaxi162Scf00519g00116, Peaxi162Scf00528g00220, Peaxi162Scf00579g00620, Peaxi162Scf00632g00029, Peaxi162Scf00643g00534, Peaxi162Scf00658g00031, Peaxi162Scf00689g00117, Peaxi162Scf00828g00316, Peaxi162Scf00921g00131, Peaxi162Scf00981g00421, Peaxi162Scf01042g00111

PPM/PP2C Mn/Mg-dependent families (81):
Peaxi162Scf00192g00717, Peaxi162Scf00732g00115, Peaxi162Scf01258g00120, Peaxi162Scf00066g00164, Peaxi162Scf00094g00161, Peaxi162Scf00919g00027, Peaxi162Scf00042g02210, Peaxi162Scf00845g00034, Peaxi162Scf00264g00414, Peaxi162Scf00580g00014, Peaxi162Scf01623g00013, Peaxi162Scf00744g00039, Peaxi162Scf00003g03546, Peaxi162Scf00058g02111, Peaxi162Scf00695g00048, Peaxi162Scf00481g00048, Peaxi162Scf00086g00428, Peaxi162Scf00436g00718, Peaxi162Scf00065g01020, Peaxi162Scf00069g01724, Peaxi162Scf00003g02550, Peaxi162Scf01114g00013, Peaxi162Scf00213g00934, Peaxi162Scf00679g00411, Peaxi162Scf00073g00003,
Peaxi162Scf00078g00733, Peaxi162Scf00001g00036, Peaxi162Scf00156g00313, Peaxi162Scf00284g00819, Peaxi162Scf00078g01323, Peaxi162Scf00597g00830, Peaxi162Scf00494g00411, Peaxi162Scf00064g01818, Peaxi162Scf00192g00830, Peaxi162Scf00643g00003, Peaxi162Scf00016g02624, Peaxi162Scf00179g00123, Peaxi162Scf00252g01218, Peaxi162Scf00198g00015, Peaxi162Scf00459g00025, Peaxi162Scf00192g00721, Peaxi162Scf00392g00517, Peaxi162Scf00232g01012, Peaxi162Scf00164g00138, Peaxi162Scf00362g00536, Peaxi162Scf00075g02123, Peaxi162Scf00076g00028, Peaxi162Scf00611g00412, Peaxi162Scf00230g00019, Peaxi162Scf00720g00068,
Peaxi162Scf00009g01223, Peaxi162Scf00072g01014, Peaxi162Scf00635g00920, Peaxi162Scf00328g00123, Peaxi162Scf00164g00512, Peaxi162Scf00070g00122, Peaxi162Scf00904g00011, Peaxi162Scf00835g00115, Peaxi162Scf00040g03127, Peaxi162Scf00608g00921, Peaxi162Scf00126g00141, Peaxi162Scf00436g00717, Peaxi162Scf00540g00128, Peaxi162Scf00094g01811, Peaxi162Scf00498g00725, Peaxi162Scf00156g01114, Peaxi162Scf00330g00311, Peaxi162Scf00929g00213, Peaxi162Scf00045g01412, Peaxi162Scf00529g00005, Peaxi162Scf00165g01320, Peaxi162Scf00436g00825, Peaxi162Scf00391g00217, Peaxi162Scf00038g01736, Peaxi162Scf00003g04338,
Peaxi162Scf00132g00719, Peaxi162Scf00102g00634, Peaxi162Scf00094g00151, Peaxi162Scf00045g02523, Peaxi162Scf00264g00846, Peaxi162Scf00108g00224

MapMan bin: Protein modification > phosphorylation > protein serine/threonine phosphatase superfamily
Identifier: 18.4.25
Parent bin: Protein modification > phosphorylation
Child terms with annotated genes: Protein modification > phosphorylation > protein serine/threonine phosphatase superfamily > PPP Fe-Zn-dependent phosphatase families (49); Protein modification > phosphorylation > protein serine/threonine phosphatase superfamily > PPM/PP2C Mn/Mg-dependent phosphatase families (81)
